Organism: Sphingomonas mucosissima. Proteins placed by automatic annotation (unreviewed entries).

Sub-pathway: FMN from riboflavin (ATP route)
Step 1 of 1: riboflavin kinase (EC 2.7.1.26); FAD synthase (EC 2.7.7.2). Genes: ribF (SPMU_15420, A0A245ZLF1)
  riboflavin + ATP = FMN + ADP + H(+) [RHEA:14357]
  FMN + ATP + H(+) = FAD + diphosphate [RHEA:17237]

Pathway: FMN biosynthesis (cofactor biosynthesis) in Sphingomonas mucosissima.
